# Predicted complex CSNK1G1-CSNK1G2-MS4A12
Organism: Homo sapiens
Complex Portal accession: CPX-21691

Components:
- CSNK1G2 (Casein kinase I isoform gamma-2, UniProt P78368)
- CSNK1G1 (Casein kinase I isoform gamma-1, UniProt Q9HCP0)
- MS4A12 (Membrane-spanning 4-domains subfamily A member 12, UniProt Q9NXJ0)

hu.MAP: huMAP3_07808.1
Evidence: machine learning method evidence used in automatic assertion (ECO:0008004)